Glutathione metabolism in Zunongwangia mangrovi

Class: Sulfur metabolism. Proteins placed by automatic annotation (unreviewed entries).

Member: glutathione gamma-glutamate hydrolase (EC 3.4.19.13); gamma-glutamyltransferase (EC 2.3.2.2). Genes: SAMN04487907_103387 (A0A1I1IC71)
  glutathione + H2O = L-cysteinylglycine + L-glutamate [RHEA:28807]
  an N-terminal (5-L-glutamyl)-[peptide] + an alpha-amino acid = 5-L-glutamyl amino acid + an N-terminal L-alpha-aminoacyl-[peptide] [RHEA:23904]
  an S-substituted glutathione + H2O = an S-substituted L-cysteinylglycine + L-glutamate [RHEA:59468]
